Organism: Saccharopolyspora gloriosae. Proteins placed by automatic annotation (unreviewed entries).

Member: glycine hydroxymethyltransferase (EC 2.1.2.1). Genes: glyA (BJ969_002063, A0A840NFW3), glyA (BJ969_004189, A0A840NJ65), glyA (BJ969_003625, A0A840NQM2)
  (6R)-5,10-methylene-5,6,7,8-tetrahydrofolate + glycine + H2O = (6S)-5,6,7,8-tetrahydrofolate + L-serine [RHEA:15481]
Member: methylenetetrahydrofolate reductase (NADH) (EC 1.5.1.54); methylenetetrahydrofolate reductase [NAD(P)H] (EC 1.5.1.20). Genes: BJ969_004108 (A0A840NGJ3)
  (6S)-5-methyl-5,6,7,8-tetrahydrofolate + NAD(+) = (6R)-5,10-methylene-5,6,7,8-tetrahydrofolate + NADH + H(+) [RHEA:19821]
Member: formate--tetrahydrofolate ligase (EC 6.3.4.3). Genes: fhs (BJ969_004109, A0A840NIY5)
  (6S)-5,6,7,8-tetrahydrofolate + formate + ATP = (6R)-10-formyltetrahydrofolate + ADP + phosphate [RHEA:20221]
Member: methylenetetrahydrofolate dehydrogenase (NADP(+)) (EC 1.5.1.5); methenyltetrahydrofolate cyclohydrolase (EC 3.5.4.9). Genes: folD (BJ969_002060, A0A840NIH3), folD (BJ969_005060, A0A840NS46)
  (6R)-5,10-methylene-5,6,7,8-tetrahydrofolate + NADP(+) = (6R)-5,10-methenyltetrahydrofolate + NADPH [RHEA:22812]
  (6R)-5,10-methenyltetrahydrofolate + H2O = (6R)-10-formyltetrahydrofolate + H(+) [RHEA:23700]

Pathway: tetrahydrofolate interconversion (one-carbon metabolism) in Saccharopolyspora gloriosae.
